Organism: Pteropus vampyrus. Proteins placed by automatic annotation (unreviewed entries).

Sub-pathway: pyruvate from L-alanine
Step 1 of 1: alanine transaminase (EC 2.6.1.2). Genes: GPT2 (A0A6P6BJZ8), GPT (A0A6P6BLV4)
  L-alanine + 2-oxoglutarate = pyruvate + L-glutamate [RHEA:19453]

Pathway: L-alanine degradation via transaminase pathway (amino-acid degradation) in Pteropus vampyrus.
